Clusters of the STRING functional association network
Organism: Phoenix dactylifera

Mostly uncharacterized, incl. Golgi calcium ion transport, and Regulation of acylglycerol transport: LOC103696380, LOC103697985, LOC103706004, LOC103706780, LOC103706974, LOC103708908, LOC103709948, LOC103711878, LOC103712589, LOC103714791, LOC103716061, LOC103724165, LOC103712610, LOC103714597, LOC103722925, LOC103723465, LOC103705786, LOC103708805
Mixed, incl. Golgi calcium ion transport, and Regulation of acylglycerol transport: LOC103697985, LOC103706004, LOC103706974, LOC103708908, LOC103709948, LOC103711878, LOC103714791, LOC103723465, LOC103705786, LOC103708805
Mixed, incl. Regulation of acylglycerol transport, and Golgi calcium ion transport: LOC103706004, LOC103706974, LOC103708908, LOC103714791, LOC103708805
Mixed, incl. Protein CHAPERONE-LIKE PROTEIN OF POR1-like , and Shikimate kinase: LOC103696380, LOC103712589, LOC103716061, LOC103714597, LOC103722925
Transmembrane proteins 14C, and Protein of unknown function (DUF1005): LOC103697788, LOC103706251, LOC103709634, LOC103711219, LOC103712473, LOC103714350, LOC103717138, LOC103717806, LOC103718494, LOC103723326, LOC103712644
Transmembrane proteins 14C: LOC103706251, LOC103709634, LOC103712473, LOC103717138, LOC103717806, LOC103718494
Mixed, incl. Protein RETICULATA-related , and Phosphotransferase activity, paired acceptors: LOC103696961, LOC103697360, LOC103697741, LOC103697877, LOC103700985, LOC103701738, LOC103702797, LOC103703701, LOC103705085, LOC103715355, LOC103717330, LOC103719730, LOC103722547, LOC103723117, LOC103723815, LOC103711572, LOC103708877, LOC103713015, LOC103714355
Protein RETICULATA-related , and Oxidoreductase activity, acting on iron-sulfur proteins as donors: LOC103696961, LOC103697741, LOC103697877, LOC103700985, LOC103702797, LOC103703701
Phosphotransferase activity, paired acceptors: LOC103697360, LOC103717330, LOC103711572, LOC103713015, LOC103714355
Mixed, incl. Gamma-glutamylaminecyclotransferase activity, and Negative regulation of chromatin organization: LOC103703310, LOC103703391, LOC103704703, LOC103706369, LOC103711773, LOC103714089, LOC103714768, LOC103714813, LOC103716952, LOC103717871, LOC103717763, LOC103719346, LOC103721140, LOC103721191, LOC103723473, LOC103719598, LOC103722332
Mixed, incl. Negative regulation of chromatin organization, and Checkpoint clamp complex: LOC103703310, LOC103703391, LOC103714768, LOC103714813, LOC103716952, LOC103717871, LOC103717763, LOC103719346, LOC103721140, LOC103721191, LOC103719598, LOC103722332
Mixed, incl. Negative regulation of chromatin organization, and Checkpoint clamp complex: LOC103703310, LOC103703391, LOC103716952, LOC103717871, LOC103717763, LOC103721191, LOC103722332
Mixed, incl. (1->3)-beta-D-glucan binding, and Plant protein of unknown function (DUF863): LOC103700117, LOC103700594, LOC103702596, LOC103703361, LOC103704214, LOC103705155, LOC103705405, LOC103707537, LOC103707919, LOC103709391, LOC103710258, LOC103710399, LOC103710603, LOC103712393, LOC103714539, LOC103717930, LOC103719287, LOC103719357, LOC103719538, LOC103720361, LOC103720713, LOC103722314, LOC103724234, LOC103724281, LOC103704468, LOC103712163, LOC113462142, LOC103713535, LOC103720325
Mixed, incl. (1->3)-beta-D-glucan binding, and Universal stress protein family: LOC103700117, LOC103702596, LOC103704214, LOC103707537, LOC103709391, LOC103710258, LOC103710603, LOC103714539, LOC103717930, LOC103719357, LOC103720361, LOC103720713, LOC103722314, LOC103724234, LOC103724281, LOC103704468, LOC113462142, LOC103713535, LOC103720325
Mixed, incl. Universal stress protein family, and Inositol-polyphosphate 5-phosphatase activity: LOC103702596, LOC103704214, LOC103707537, LOC103717930, LOC103719357, LOC103720361, LOC103720713, LOC103722314, LOC103724234, LOC113462142, LOC103720325
Inositol-polyphosphate 5-phosphatase activity, and Universal stress protein family: LOC103704214, LOC103722314, LOC103724234, LOC113462142, LOC103720325
(1->3)-beta-D-glucan binding: LOC103700117, LOC103709391, LOC103710258, LOC103710603, LOC103704468
Mixed, incl. Plant protein of unknown function (DUF863), and Pyrimidine salvage: LOC103700594, LOC103703361, LOC103705155, LOC103705405, LOC103707919, LOC103710399, LOC103712393, LOC103719287, LOC103719538, LOC103712163
COBRA-like protein, and Pyrimidine salvage: LOC103705405, LOC103707919, LOC103710399, LOC103719287, LOC103719538
Mostly uncharacterized, incl. Protein SCAI , and Glycosyltransferase family 17: LOC103695489, LOC103695946, LOC103696145, LOC103696267, LOC103696982, LOC103697847, LOC103698102, LOC103700711, LOC103701902, LOC103702938, LOC103704058, LOC103705087, LOC103705950, LOC103706343, LOC103706368, LOC103707961, LOC103707984, LOC103711942, LOC103712286, LOC103712412, LOC103712543, LOC103712864, LOC103713733, LOC103716428, LOC103717692, LOC103718225, LOC103718731, LOC103719823, LOC103719854, LOC103719902, LOC103720213, LOC103720624, LOC103721457, LOC103721840, LOC103722897, LOC103722859, LOC103722861, LOC103723076, LOC103723158, LOC103723956, LOC103716528, LOC108511823, LOC113461132, LOC103704303, LOC103710441, LOC103711681, LOC113462799, LOC103721395
Mostly uncharacterized, incl. Protein SCAI , and Actin filament severing: LOC103695489, LOC103696145, LOC103696267, LOC103696982, LOC103697847, LOC103698102, LOC103700711, LOC103701902, LOC103702938, LOC103704058, LOC103705087, LOC103705950, LOC103706368, LOC103707961, LOC103707984, LOC103711942, LOC103712286, LOC103712412, LOC103712543, LOC103712864, LOC103713733, LOC103716428, LOC103717692, LOC103718731, LOC103719854, LOC103720213, LOC103721457, LOC103721840, LOC103722897, LOC103722859, LOC103722861, LOC103723076, LOC103723956, LOC103716528, LOC108511823, LOC103704303, LOC103710441, LOC103711681, LOC113462799, LOC103721395
Mixed, incl. Actin filament severing, and Xenobiotic export from cell: LOC103695489, LOC103696267, LOC103697847, LOC103698102, LOC103700711, LOC103701902, LOC103704058, LOC103705087, LOC103705950, LOC103707984, LOC103712412, LOC103712543, LOC103716428, LOC103721840, LOC103722897, LOC103722859, LOC103722861, LOC103716528, LOC103704303, LOC103711681
Mixed, incl. Sema3A PAK dependent Axon repulsion, and Homeodomain: LOC103695489, LOC103697847, LOC103700711, LOC103704058, LOC103705950, LOC103716528, LOC103704303
Mixed, incl. GH3 auxin-responsive promoter, and L-phenylalanine biosynthetic process: LOC103698102, LOC103712412, LOC103712543, LOC103721840, LOC103722897
Mixed, incl. Protein SCAI , and Growth factor activity: LOC103696145, LOC103696982, LOC103706368, LOC103707961, LOC103711942, LOC103712286, LOC103712864, LOC103717692, LOC103718731, LOC103719854, LOC103720213, LOC103721457, LOC103723076, LOC103723956, LOC108511823, LOC103710441, LOC103721395
Mixed, incl. Growth factor activity, and Hormone activity: LOC103696982, LOC103712864, LOC103717692, LOC103719854, LOC103720213, LOC103721457, LOC103723956
Mixed, incl. Protein SCAI: LOC103707961, LOC103712286, LOC103718731, LOC103723076, LOC108511823
Glycosyltransferase family 17, and Protein of unknown function (DUF668): LOC103706343, LOC103718225, LOC103720624, LOC103723158, LOC113461132
Mixed, incl. Domain in histone families 1 and 5, and Domain in glucosyltransferases, myotubularins and other putative membrane-associated proteins: LOC103696156, LOC103697608, LOC103698098, LOC103699087, LOC103700077, LOC103700375, LOC103701782, LOC103702587, LOC103707412, LOC103709621, LOC103710487, LOC103710811, LOC103711020, LOC103712462, LOC103712960, LOC103713913, LOC103713851, LOC103714659, LOC103716978, LOC103719413, LOC103720297, LOC103723452, LOC103697861, LOC103699457, LOC103702019, LOC103708975, LOC103716625
Mixed, incl. Nucleosomal DNA binding, and Domain in histone families 1 and 5: LOC103699087, LOC103702587, LOC103707412, LOC103710811, LOC103712960, LOC103713913, LOC103713851, LOC103716978, LOC103719413, LOC103720297, LOC103723452, LOC103697861, LOC103708975
Domain in histone families 1 and 5, and Response to sucrose: LOC103707412, LOC103712960, LOC103716978, LOC103719413, LOC103708975
Mixed, incl. Domain in glucosyltransferases, myotubularins and other putative membrane-associated proteins, and Methyltransferase domain: LOC103696156, LOC103697608, LOC103698098, LOC103700077, LOC103700375, LOC103709621, LOC103710487, LOC103712462, LOC103714659, LOC103699457, LOC103702019, LOC103716625
Mixed, incl. Short calmodulin-binding motif containing conserved Ile and Gln residues.: LOC103696156, LOC103700375, LOC103710487, LOC103699457, LOC103702019
Mostly uncharacterized, incl. Glycosyl transferase family 8, and Putative nuclear localisation signal: LOC103695660, LOC103696018, LOC103696202, LOC103700679, LOC103700921, LOC103702417, LOC103702885, LOC103702908, LOC103703064, LOC103703150, LOC103704340, LOC103704477, LOC103704843, LOC103704860, LOC103705326, LOC103706056, LOC103706157, LOC103707539, LOC103707920, LOC103707930, LOC103708004, LOC103709628, LOC103709999, LOC103711109, LOC103711628, LOC103712902, LOC103713042, LOC103713283, LOC103713606, LOC103713757, LOC103714492, LOC103715352, LOC103716368, LOC103716961, LOC103717412, LOC103717974, LOC103718211, LOC103718874, LOC103718802, LOC103719247, LOC103719571, LOC103720616, LOC103720945, LOC103721425, LOC103722088, LOC103723739, LOC103724276, LOC103713958, LOC103718170, LOC103723945, LOC103699973, LOC103708195, LOC103709267, LOC103713569, LOC103708279, LOC103715408, LOC103716404, LOC103718008
Mostly uncharacterized, incl. Glycosyl transferase family 8, and Putative nuclear localisation signal: LOC103695660, LOC103696018, LOC103696202, LOC103700921, LOC103702417, LOC103702885, LOC103703064, LOC103703150, LOC103704477, LOC103704860, LOC103705326, LOC103706056, LOC103707539, LOC103707920, LOC103707930, LOC103708004, LOC103709628, LOC103709999, LOC103711109, LOC103711628, LOC103712902, LOC103713042, LOC103713283, LOC103713606, LOC103713757, LOC103714492, LOC103715352, LOC103716368, LOC103716961, LOC103717412, LOC103717974, LOC103718211, LOC103718874, LOC103718802, LOC103719571, LOC103720945, LOC103721425, LOC103722088, LOC103723739, LOC103724276, LOC103713958, LOC103718170, LOC103723945, LOC103699973, LOC103708195, LOC103709267, LOC103713569, LOC103708279, LOC103716404, LOC103718008
Mixed, incl. Glycosyl transferase family 8, and Putative nuclear localisation signal: LOC103695660, LOC103696018, LOC103696202, LOC103700921, LOC103702417, LOC103702885, LOC103703064, LOC103703150, LOC103704477, LOC103704860, LOC103705326, LOC103706056, LOC103707539, LOC103707920, LOC103707930, LOC103708004, LOC103709628, LOC103709999, LOC103711109, LOC103711628, LOC103712902, LOC103713042, LOC103713283, LOC103713606, LOC103713757, LOC103714492, LOC103716368, LOC103716961, LOC103717974, LOC103718211, LOC103718802, LOC103719571, LOC103720945, LOC103722088, LOC103723739, LOC103724276, LOC103713958, LOC103718170, LOC103723945, LOC103699973, LOC103708195, LOC103709267, LOC103713569, LOC103716404, LOC103718008
Mixed, incl. Putative nuclear localisation signal, and Ribonuclease T2 family: LOC103700921, LOC103703064, LOC103704477, LOC103704860, LOC103705326, LOC103706056, LOC103707930, LOC103708004, LOC103709628, LOC103711109, LOC103713042, LOC103713283, LOC103713606, LOC103713757, LOC103714492, LOC103716368, LOC103717974, LOC103718211, LOC103722088, LOC103723739, LOC103718170, LOC103708195, LOC103709267, LOC103713569
Mixed, incl. Putative nuclear localisation signal, and DVL family: LOC103700921, LOC103704477, LOC103704860, LOC103705326, LOC103709628, LOC103711109, LOC103713042, LOC103713283, LOC103713757, LOC103714492, LOC103716368, LOC103718211, LOC103722088, LOC103723739, LOC103718170, LOC103708195, LOC103709267, LOC103713569
Mixed, incl. DVL family, and Putative nuclear localisation signal: LOC103704860, LOC103713042, LOC103714492, LOC103716368, LOC103718211, LOC103723739, LOC103718170, LOC103708195, LOC103709267, LOC103713569
Mixed, incl. DVL family, and Putative nuclear localisation signal: LOC103704860, LOC103713042, LOC103714492, LOC103718211, LOC103723739
